# Pinene, camphor and geraniol degradation - Burkholderia pseudomultivorans
KEGG pathway bpsl00907
Organism: Burkholderia pseudomultivorans (Prokaryotes > Bacteria > Betaproteobacteria > Burkholderia)
The steps and any description are KEGG's general ones. This genome's genes are matched to them by orthology.
Class: Metabolism > Metabolism of terpenoids and polyketides

Reactions
* 3-Hydroxy-3-(4-methylpent-3-en-1-yl)glutaryl-CoA => 7-Methyl-3-oxo-6-octenoyl-CoA. 3-Hydroxy-3-(4-methylpent-3-en-1-yl)glutaryl-CoA <=> 7-Methyl-3-oxo-6-octenoyl-CoA + Acetate (R08090, EC 4.1.3.4). Catalysed by hydroxymethylglutaryl-CoA lyase: WS57_33600.
* 7-Methyl-3-oxo-6-octenoyl-CoA => 5-Methylhex-4-enoyl-CoA. 7-Methyl-3-oxo-6-octenoyl-CoA + CoA <=> 5-Methylhex-4-enoyl-CoA + Acetyl-CoA (R08091, EC 2.3.1.16). Catalysed by acetyl-CoA acyltransferase: WS57_03660, WS57_05955, WS57_05985, WS57_27850, WS57_32345.
* (2E)-5-Methylhexa-2,4-dienoyl-CoA => 3-Hydroxy-5-methylhex-4-enoyl-CoA. (2E)-5-Methylhexa-2,4-dienoyl-CoA + H2O <=> 3-Hydroxy-5-methylhex-4-enoyl-CoA (R08093, EC 4.2.1.17). Catalysed by enoyl-CoA hydratase: WS57_20150.
* 5-Methyl-3-oxo-4-hexenoyl-CoA => 3-Methylcrotonyl-CoA. 5-Methyl-3-oxo-4-hexenoyl-CoA + CoA <=> 3-Methylcrotonyl-CoA + Acetyl-CoA (R08095, EC 2.3.1.16). Catalysed by acetyl-CoA acyltransferase: WS57_03660, WS57_05955, WS57_05985, WS57_27850, WS57_32345.
* cis-2-Methyl-5-isopropylhexa-2,5-dienoyl-CoA => 3-Hydroxy-2,6-dimethyl-5-methylene-heptanoyl-CoA. cis-2-Methyl-5-isopropylhexa-2,5-dienoyl-CoA + H2O <=> 3-Hydroxy-2,6-dimethyl-5-methylene-heptanoyl-CoA (R06411, EC 4.2.1.17). Catalysed by enoyl-CoA hydratase: WS57_20150.
* trans-2-Methyl-5-isopropylhexa-2,5-dienoyl-CoA => 3-Hydroxy-2,6-dimethyl-5-methylene-heptanoyl-CoA. trans-2-Methyl-5-isopropylhexa-2,5-dienoyl-CoA + H2O <=> 3-Hydroxy-2,6-dimethyl-5-methylene-heptanoyl-CoA (R06412, EC 4.2.1.17). Catalysed by enoyl-CoA hydratase: WS57_20150.
